Organism: Candidatus Omnitrophus magneticus. Proteins placed by automatic annotation (unreviewed entries).

Sub-pathway: 2-oxobutanoate from pyruvate
Step 1 of 3: (R)-citramalate synthase (EC 2.3.3.21). Genes: OMAG_001198 (A0A0F0CNR0)
  pyruvate + acetyl-CoA + H2O = (3R)-citramalate + CoA + H(+) [RHEA:19045]

Sub-pathway: L-isoleucine from 2-oxobutanoate
Step 1 of 4: acetolactate synthase (EC 2.2.1.6). Genes: OMAG_002011 (A0A0F0CPZ9), OMAG_002012 (A0A0F0CRM8), OMAG_000124 (A0A0F0CRT5)
  2 pyruvate + H(+) = (2S)-2-acetolactate + CO2 [RHEA:25249]
Step 2 of 4: ketol-acid reductoisomerase (NADP(+)) (EC 1.1.1.86); ketol-acid reductoisomerase [NAD(P)(+)] (EC 1.1.1.383). Genes: ilvC (OMAG_002013, A0A0F0CRF7)
  (2R)-2,3-dihydroxy-3-methylbutanoate + NADP(+) = (2S)-2-acetolactate + NADPH + H(+) [RHEA:22068]
  (2R,3R)-2,3-dihydroxy-3-methylpentanoate + NADP(+) = (S)-2-ethyl-2-hydroxy-3-oxobutanoate + NADPH + H(+) [RHEA:13493]
Step 3 of 4: dihydroxy-acid dehydratase (EC 4.2.1.9). Genes: ilvD (OMAG_002127, A0A0F0CL05)
  (2R)-2,3-dihydroxy-3-methylbutanoate = 3-methyl-2-oxobutanoate + H2O [RHEA:24809]
  (2R,3R)-2,3-dihydroxy-3-methylpentanoate = (S)-3-methyl-2-oxopentanoate + H2O [RHEA:27694]
Step 4 of 4: branched-chain-amino-acid transaminase (EC 2.6.1.42). Genes: ilvE (OMAG_001991, A0A0F0CQ42)
  L-isoleucine + 2-oxoglutarate = (S)-3-methyl-2-oxopentanoate + L-glutamate [RHEA:24801]
  L-leucine + 2-oxoglutarate = 4-methyl-2-oxopentanoate + L-glutamate [RHEA:18321]
  L-valine + 2-oxoglutarate = 3-methyl-2-oxobutanoate + L-glutamate [RHEA:24813]

Pathway: L-isoleucine biosynthesis (amino-acid biosynthesis) in Candidatus Omnitrophus magneticus.
